Glyoxylate cycle in Pseudorhodoferax soli

Class: Carbohydrate metabolism. Proteins placed by automatic annotation (unreviewed entries).

Sub-pathway: (S)-malate from isocitrate
Step 2 of 2: malate synthase (EC 2.3.3.9). Genes: glcB (DES41_11526, A0A368X8W6)
  glyoxylate + acetyl-CoA + H2O = (S)-malate + CoA + H(+) [RHEA:18181]
